EMBL GEMs Halothermothrix orenii H 168 H 168 DSM 9562: Citric Acid Cycle
Organism: Halothermothrix orenii H 168 H 168 DSM 9562
8 reactions and 7 genes.
The model file names no subsystems; reactions are grouped by the subsystem or pathway that their identifiers have in BiGG, VMH, KEGG or MetaCyc, so a group may be only a fragment of its pathway.

1. Aconitase, EC 4.2.1.3
   Citrate <=> Isocitrate  (cytosol)
   Genes: WP_015923819.1

2. Aconitase (half-reaction B, Isocitrate hydro-lyase), EC 4.2.1.3
   Cis-Aconitate + H2O <=> Isocitrate  (cytosol)
   Genes: WP_015923819.1

3. Aconitase (half-reaction A, Citrate hydro-lyase), EC 4.2.1.3
   Citrate <=> Cis-Aconitate + H2O  (cytosol)
   Genes: WP_015923819.1

4. Oxoglutarate dehydrogenase (dihydrolipoamide S-succinyltransferase), EC 2.3.1.61
   Coenzyme A + S Succinyldihydrolipoamide => Succinyl-CoA + Dihydrolipoamide  (cytosol)

5. Succinyl-CoA synthetase (ADP-forming), EC 6.2.1.5
   ATP + Coenzyme A + Succinate <=> ADP + Phosphate + Succinyl-CoA  (cytosol)

6. Citrate lyase, EC 4.1.3.6
   Citrate => Acetate + Oxaloacetate  (cytosol)
   Genes: WP_012635413.1 and WP_012635415.1 and WP_041606270.1

7. Malate dehydrogenase, EC 1.1.1.37
   L-Malate + Nicotinamide adenine dinucleotide <=> H+ + Nicotinamide adenine dinucleotide - reduced + Oxaloacetate  (cytosol)
   Genes: WP_012636546.1

8. Fumarase, EC 4.2.1.2
   Fumarate + H2O <=> L-Malate  (cytosol)
   Genes: WP_012635946.1 and WP_012635947.1

Genes: WP_015923819.1, WP_012635413.1, WP_012635415.1, WP_041606270.1, WP_012635946.1, WP_012635947.1, WP_012636546.1